A KEGG organism pathway
Organism: Aliiroseovarius crassostreae (Prokaryotes > Bacteria > Alphaproteobacteria > Aliiroseovarius)
The steps and any description are KEGG's general ones. This genome's genes are matched to them by orthology.

Reactions:
Chloroacetaldehyde => Chloroacetic acid. Chloroacetaldehyde + NAD+ + H2O <=> Chloroacetic acid + NADH + H+ (R05286, EC 1.2.1.3). Catalysed by aldehyde dehydrogenase (NAD+): K3J57_02100, K3J57_03100, K3J57_14885.
Chloroacetic acid => Glycolate. Chloroacetic acid + H2O <=> Glycolate + Hydrochloric acid (R05287, EC 3.8.1.2). Catalysed by 2-haloacid dehalogenase: K3J57_12865.
trans-3-Chloro-2-propene-1-ol => trans-3-Chloroallyl aldehyde. trans-3-Chloro-2-propene-1-ol + NAD+ <=> trans-3-Chloroallyl aldehyde + NADH + H+ (R05233, EC 1.1.1.1). Catalysed by S-(hydroxymethyl)glutathione dehydrogenase / alcohol dehydrogenase: K3J57_11045, K3J57_11745.
trans-3-Chloroallyl aldehyde => trans-3-Chloroacrylic acid. trans-3-Chloroallyl aldehyde + H2O <=> trans-3-Chloroacrylic acid + 2 H+ (R05237, EC 1.2.1.3). Catalysed by aldehyde dehydrogenase (NAD+): K3J57_02100, K3J57_03100, K3J57_14885.
cis-3-Chloro-2-propene-1-ol => cis-3-Chloroallyl aldehyde. cis-3-Chloro-2-propene-1-ol + NAD+ <=> cis-3-Chloroallyl aldehyde + NADH + H+ (R05234, EC 1.1.1.1). Catalysed by S-(hydroxymethyl)glutathione dehydrogenase / alcohol dehydrogenase: K3J57_11045, K3J57_11745.
cis-3-Chloroallyl aldehyde => cis-3-Chloroacrylic acid. cis-3-Chloroallyl aldehyde + H2O <=> cis-3-Chloroacrylic acid + 2 H+ (R05238, EC 1.2.1.3). Catalysed by aldehyde dehydrogenase (NAD+): K3J57_02100, K3J57_03100, K3J57_14885.

The pathway described above: Chloroalkane and chloroalkene degradation - Aliiroseovarius crassostreae
KEGG pathway acro00625
Class: Metabolism > Xenobiotics biodegradation and metabolism
